Ligand: SEMA4G
Organism: Pan troglodytes

Receptors in cell-cell communication lists:
PLXNB2: listed by ConnectomeDB2025; inferred from the human pair; PMID 21122816